Gemmobacter-aquarius (paromita98/RECONSTRUCTION-OF-GENOME-SCALE-METABOLIC-MODEL): D-xylose degradation III
Organism: Paragemmobacter aquarius
5 reactions and 8 genes.

- H2O + D-Xylonolactone -> H+ + D-Xylonate in the cytosol. D-Xylonolactone lactonohydrolase (EC 3.1.1.68), no gene assigned. KEGG R02427; MetaNetX MNXR107499.
- H2O + D-Xylono-1,4-lactone <-> H+ + D-Xylonate in the cytosol. D-Xylono-1,4-lactone lactonohydrolase (EC 3.1.1.68), no gene assigned. KEGG R02428; MetaNetX MNXR107500.
- D-Xylonate -> H2O + 2-Dehydro-3-deoxy-D-xylonate in the cytosol. D-Xylonate hydro-lyase (EC 4.2.1.82), no gene assigned. KEGG R02429; MetaNetX MNXR107501.
- 2-Dehydro-3-deoxy-D-xylonate -> H2O + 2,5-Dioxopentanoate in the cytosol. 2-dehydro-3-deoxy-D-arabinonate hydro-lyase (2,5-dioxopentanoate-forming) (EC 4.2.1.141), encoded by NZ_CP028918_1_1084879_1085994.
- H2O + NADP + 2,5-Dioxopentanoate <-> 2 H+ + 2-Oxoglutarate + NADPH in the cytosol. 2,5-dioxopentanoate:NADP+ 5-oxidoreductase (EC 1.2.1.3, 1.1.1.70), encoded by NZ_CP028918_1_1433937_1432510 or NZ_CP028918_1_2025746_2024340 or NZ_CP028918_1_2453736_2452306 or NZ_CP028918_1_3376323_3377738 or NZ_CP028918_1_498098_499525 or NZ_CP028918_1_542245_540866 or NZ_CP028918_1_722600_724018. KEGG R00264; MetaNetX MNXR106443.

Genes: NZ_CP028918_1_1433937_1432510, NZ_CP028918_1_2025746_2024340, NZ_CP028918_1_2453736_2452306, NZ_CP028918_1_3376323_3377738, NZ_CP028918_1_498098_499525, NZ_CP028918_1_542245_540866, NZ_CP028918_1_722600_724018, NZ_CP028918_1_1084879_1085994